# Degradation of flavonoids - Clostridium hylemonae
KEGG pathway chyl00946
Organism: Clostridium hylemonae (Prokaryotes > Bacteria > Clostridia > Lachnoclostridium)
Derived from the reference map by orthology, which does not show that the pathway is active here.
Class: Metabolism > Biosynthesis of other secondary metabolites

Flavonoids are polyphenolic compounds with the C6-C3-C6 skeleton structure. Natural flavonoids, including their O-glycoside and C-glycoside forms, are synthesized as plant secondary metabolites and thus ubiquitously found in foods of plant origin. Because of the potential health benefits of dietary flavonoids, there has been much interest in characterizing the involvement of gut microbiome and identifying key metabolites and their interactions. For example, equol metabolized from soy products is known to have estrogenic activity.

Reactions:
- Daidzin => Daidzein. Daidzin + H2O <=> Daidzein + beta-D-Glucose (R13051, EC 3.2.1.21). Catalysed by beta-glucosidase: CE91St63_00660.
- Genistin => Genistein. Genistin + H2O <=> Genistein + beta-D-Glucose (R13052, EC 3.2.1.21). Catalysed by beta-glucosidase: CE91St63_00660.
- Isoquercitrin => Quercetin. Isoquercitrin + H2O <=> Quercetin + beta-D-Glucose (R13065, EC 3.2.1.21). Catalysed by beta-glucosidase: CE91St63_00660.
- Naringenin 7-O-beta-D-glucoside => Naringenin. Naringenin 7-O-beta-D-glucoside + H2O <=> Naringenin + beta-D-Glucose (R13081, EC 3.2.1.21). Catalysed by beta-glucosidase: CE91St63_00660.
